A KEGG organism pathway
Organism: Staphylococcus carnosus subsp. carnosus (Prokaryotes > Bacteria > Bacilli > Staphylococcus)
Projected from a reference pathway through KEGG orthologs, so not all of it need apply to this organism.

Reactions
* Daidzin => Daidzein. Daidzin + H2O <=> Daidzein + beta-D-Glucose (R13051, EC 3.2.1.21). Catalysed by beta-glucosidase: SCA_2342, SCA_2341.
* Genistin => Genistein. Genistin + H2O <=> Genistein + beta-D-Glucose (R13052, EC 3.2.1.21). Catalysed by beta-glucosidase: SCA_2342, SCA_2341.
* Isoquercitrin => Quercetin. Isoquercitrin + H2O <=> Quercetin + beta-D-Glucose (R13065, EC 3.2.1.21). Catalysed by beta-glucosidase: SCA_2342, SCA_2341.
* Naringenin 7-O-beta-D-glucoside => Naringenin. Naringenin 7-O-beta-D-glucoside + H2O <=> Naringenin + beta-D-Glucose (R13081, EC 3.2.1.21). Catalysed by beta-glucosidase: SCA_2342, SCA_2341.

Name of this pathway: Degradation of flavonoids - Staphylococcus carnosus subsp. carnosus
KEGG pathway sca00946
Class: Metabolism > Biosynthesis of other secondary metabolites

Flavonoids are polyphenolic compounds with the C6-C3-C6 skeleton structure. Natural flavonoids, including their O-glycoside and C-glycoside forms, are synthesized as plant secondary metabolites and thus ubiquitously found in foods of plant origin. Because of the potential health benefits of dietary flavonoids, there has been much interest in characterizing the involvement of gut microbiome and identifying key metabolites and their interactions. For example, equol metabolized from soy products is known to have estrogenic activity.
